A KEGG organism pathway
Organism: Haloplanus rallus (Prokaryotes > Archaea > Methanobacteriota > Haloplanus)
Genes are placed on KEGG's reference pathway by orthology. The organism may not use every step.

[Reaction sequence 1]
Step 1: L-Aspartate => 4-Phospho-L-aspartate. ATP + L-Aspartate <=> ADP + 4-Phospho-L-aspartate (R00480, EC 2.7.2.4). Catalysed by aspartate kinase: EI982_12500.
Step 2: 4-Phospho-L-aspartate => L-Aspartate 4-semialdehyde. L-Aspartate 4-semialdehyde + Orthophosphate + NADP+ <=> 4-Phospho-L-aspartate + NADPH + H+ (R02291, EC 1.2.1.11). Catalysed by aspartate-semialdehyde dehydrogenase: asd (EI982_17405).
Step 3: L-Aspartate 4-semialdehyde <=> L-Homoserine. L-Homoserine + NAD+ <=> L-Aspartate 4-semialdehyde + NADH + H+ (R01773, EC 1.1.1.3). Catalysed by homoserine dehydrogenase: EI982_14220. Alternatively: L-Homoserine + NADP+ <=> L-Aspartate 4-semialdehyde + NADPH + H+ (R01775, EC 1.1.1.3). Catalysed by homoserine dehydrogenase: EI982_14220.
Step 4: L-Homoserine => O-Phospho-L-homoserine. ATP + L-Homoserine <=> ADP + O-Phospho-L-homoserine (R01771, EC 2.7.1.39). Catalysed by homoserine kinase: EI982_15140.
Step 5: O-Phospho-L-homoserine => L-Threonine. O-Phospho-L-homoserine + H2O <=> L-Threonine + Orthophosphate (R01466, EC 4.2.3.1). Catalysed by threonine synthase: EI982_07380, EI982_11265, EI982_12230.

[Reaction sequence 2]
Step 1: Glycine + Lipoylprotein <=> [Protein]-S8-aminomethyldihydrolipoyllysine + CO2 (R03425, EC 1.4.4.2). Catalysed by glycine cleavage system P protein (glycine dehydrogenase) subunit 1: EI982_11960; glycine cleavage system P protein (glycine dehydrogenase) subunit 2: EI982_11965.
Step 2: [Protein]-S8-aminomethyldihydrolipoyllysine + Tetrahydrofolate <=> Dihydrolipoylprotein + 5,10-Methylenetetrahydrofolate + Ammonia (R04125, EC 2.1.2.10). Catalysed by glycine cleavage system T protein (aminomethyltransferase): EI982_14385, gcvT (EI982_16310).
Step 3: Dihydrolipoylprotein => Lipoylprotein. Dihydrolipoylprotein + NAD+ <=> Lipoylprotein + NADH + H+ (R03815, EC 1.8.1.4). Catalysed by dihydrolipoyl dehydrogenase: lpdA (EI982_11975).
Step 4: From the substrate of step 2: Glycine + Tetrahydrofolate => Ammonia + 5,10-Methylenetetrahydrofolate. Glycine + Tetrahydrofolate + NAD+ <=> 5,10-Methylenetetrahydrofolate + Ammonia + CO2 + NADH + H+ (R01221, EC 1.4.1.27). Catalysed by glycine cleavage system P protein (glycine dehydrogenase) subunit 1: EI982_11960; glycine cleavage system P protein (glycine dehydrogenase) subunit 2: EI982_11965; dihydrolipoyl dehydrogenase: lpdA; glycine cleavage system T protein (aminomethyltransferase): EI982_14385, gcvT; glycine cleavage system H protein: gcvH (EI982_16315).

[Reaction sequence 3 (genes listed for only part of it)]
Step 1: Betaine => N,N-Dimethylglycine. Reaction R13016. No gene is listed for this step.
Step 2: N,N-Dimethylglycine => Sarcosine. N,N-Dimethylglycine + Tetrahydrofolate + Oxygen <=> Sarcosine + 5,10-Methylenetetrahydrofolate + Hydrogen peroxide (R01564, EC 1.5.3.10). Catalysed by dimethylglycine oxidase: EI982_15310.
Step 3: Sarcosine => Glycine. Sarcosine + H2O + Oxygen <=> Glycine + Formaldehyde + Hydrogen peroxide (R00610, EC 1.5.3.1). Catalysed by sarcosine oxidase: EI982_15315.
Step 4: Glycine <=> L-Serine. 5,10-Methylenetetrahydrofolate + Glycine + H2O <=> Tetrahydrofolate + L-Serine (R00945, EC 2.1.2.1). Catalysed by glycine hydroxymethyltransferase: EI982_11970, EI982_16550.
Step 5: L-Serine => Pyruvate. L-Serine <=> Pyruvate + Ammonia (R00220, EC 4.3.1.19). Catalysed by threonine dehydratase: EI982_09240, EI982_11955.

[Reaction sequence 4 (genes listed for only part of it)]
Step 1: 3-Phospho-D-glycerate <=> 3-Phosphonooxypyruvate. 3-Phospho-D-glycerate + NAD+ <=> 3-Phosphonooxypyruvate + NADH + H+ (R01513, EC 1.1.1.95). Catalysed by D-3-phosphoglycerate dehydrogenase / 2-oxoglutarate reductase: EI982_04660, EI982_12030, EI982_12210.
Step 2: 3-Phosphonooxypyruvate <=> O-Phospho-L-serine. Reaction R04173. No gene is listed for this step.
Step 3: O-Phospho-L-serine => L-Serine. O-Phospho-L-serine + H2O <=> L-Serine + Orthophosphate (R00582, EC 3.1.3.3). Catalysed by phosphoserine phosphatase: serB (EI982_12205).

[Further reactions]
  L-Threonine <=> Glycine. L-Threonine <=> Glycine + Acetaldehyde (R00751, EC 4.1.2.48). Catalysed by threonine aldolase: EI982_13390.
  Aminoacetone => Methylglyoxal. Aminoacetone + H2O + Oxygen <=> Methylglyoxal + Ammonia + Hydrogen peroxide (R02529, EC 1.4.3.21). Catalysed by primary-amine oxidase: EI982_06190.
  Glycine <=> Glyoxylate. Glycine + 2-Oxoglutarate <=> Glyoxylate + L-Glutamate (R00372, EC 2.6.1.44). Catalysed by alanine-glyoxylate transaminase / serine-glyoxylate transaminase / serine-pyruvate transaminase: EI982_06955.
  Glycine <=> L-Allothreonine. L-Allothreonine <=> Glycine + Acetaldehyde (R06171, EC 4.1.2.48). Catalysed by threonine aldolase: EI982_13390.
  L-Threonine => 2-Oxobutanoate. L-Threonine <=> 2-Oxobutanoate + Ammonia (R00996, EC 4.3.1.19). Catalysed by threonine dehydratase: EI982_09240, EI982_11955.
  L-Serine <=> Hydroxypyruvate. L-Serine + Pyruvate <=> Hydroxypyruvate + L-Alanine (R00585, EC 2.6.1.51). Catalysed by alanine-glyoxylate transaminase / serine-glyoxylate transaminase / serine-pyruvate transaminase: EI982_06955.
  L-Serine <=> Glycine. L-Serine + Glyoxylate <=> Hydroxypyruvate + Glycine (R00588, EC 2.6.1.45). Catalysed by alanine-glyoxylate transaminase / serine-glyoxylate transaminase / serine-pyruvate transaminase: EI982_06955.
  L-Serine => L-Tryptophan. L-Serine + Indoleglycerol phosphate <=> L-Tryptophan + D-Glyceraldehyde 3-phosphate + H2O (R02722, EC 4.2.1.20). Catalysed by tryptophan synthase alpha chain: EI982_07835; tryptophan synthase beta chain: trpB (EI982_04340), trpB (EI982_07840).
  D-Glycerate => 2-Phospho-D-glycerate. D-Glycerate + ATP <=> 2-Phospho-D-glycerate + ADP (R08572, EC 2.7.1.165). Catalysed by glycerate 2-kinase: EI982_12985, EI982_18160.
  2-Phospho-D-glycerate <=> 3-Phospho-D-glycerate (R01518, EC 5.4.2.11, 5.4.2.12). Catalysed by 2,3-bisphosphoglycerate-independent phosphoglycerate mutase: EI982_16135; 2,3-bisphosphoglycerate-dependent phosphoglycerate mutase: EI982_13000.

Name of this pathway: Glycine, serine and threonine metabolism - Haloplanus rallus
KEGG pathway hra00260
Class: Metabolism > Amino acid metabolism

[Modules complete in this genome]
  Threonine biosynthesis, aspartate => homoserine => threonine (M00018)
  Glycine cleavage system (M00621)
